One subsystem of KBase model GCF_000013445.1, a genome-scale metabolic model of Methanospirillum hungatei JF-1: 6 reactions and 4 genes.
The model file names no subsystems; reactions are grouped by the subsystem or pathway that their identifiers have in BiGG, VMH, KEGG or MetaCyc, so a group may be only a fragment of its pathway.

reaction | equation | compartment | EC | gene rule | PMID
ATP:4-amino-5-hydroxymethyl-2-methylpyrimidine 5-phosphotransferase | ATP + Toxopyrimidine ⇌ ADP + H+ + 4-Amino-5-phosphomethyl-2-methylpyrimidine | cytosol | 2.7.1.49 | thiD [MHUN_RS05960] | -
ATP:4-amino-2-methyl-5-phosphomethylpyrimidine phosphotransferase | ATP + H+ + 4-Amino-5-phosphomethyl-2-methylpyrimidine ⇌ ADP + 4-Amino-2-methyl-5-diphosphomethylpyrimidine | cytosol | 2.7.4.7 | thiD [MHUN_RS05960] | -
2-methyl-4-amino-5-hydroxymethylpyrimidine-diphosphate:4-methyl-5-(2-phosphoethyl)-thiazole 2-methyl-4-aminopyridine-5-methenyltransferase | 4-Methyl-5--2-phosphoethyl-thiazole + 4-Amino-2-methyl-5-diphosphomethylpyrimidine ⇌ PPi + Thiamine phosphate | cytosol | 2.5.1.3 | thiE [MHUN_RS10045] | -
ATP:thiamin-phosphate phosphotransferase | ATP + H+ + Thiamine phosphate ⇌ ADP + TPP | cytosol | 2.7.4.16 | thiL [MHUN_RS13585] | -
ATP:4-methyl-5-(2-hydroxyethyl)-thiazole 2-phosphotransferase | ATP + 4-Methyl-5--2-hydroxyethyl-thiazole ⇌ ADP + H+ + 4-Methyl-5--2-phosphoethyl-thiazole | cytosol | 2.7.1.50 | thiM [MHUN_RS11530] | -
1-Deoxy-D-xylulose-5-phosphate pyruvate-lyase (carboxylating) | Pyruvate + H+ + Glyceraldehyde3-phosphate → CO2 + 1-deoxy-D-xylulose5-phosphate | cytosol | 2.2.1.7 | - | -

Subsystem: Thiamine metabolism